One subsystem of EMBL GEMs Hymenobacter norwichensis DSM 15439, a genome-scale metabolic model of Hymenobacter norwichensis DSM 15439: 3 reactions and 3 genes.
The model file names no subsystems; reactions are grouped by the subsystem or pathway that their identifiers have in BiGG, VMH, KEGG or MetaCyc, so a group may be only a fragment of its pathway.

1. Betaine-aldehyde dehydrogenase, EC 1.2.1.8
   Betaine aldehyde + H2O + NAD+ -> Glycine betaine + 2 H+ + NADH  (cytosol)
   Genes: WP_026880495.1

2. Glycine-cleavage complex, EC 1.4.4.2
   Glycine + H+ + Lipoylprotein -> CO2 + S Aminomethyldihydrolipoylprotein  (cytosol)

3. Dihydrolipoamide dehydrogenase
   NAD+ + Dihydrolipoyl carrier protein LarG -> H+ + NADH + Lipoyl carrier protein LarG  (cytosol)
   Genes: WP_022821866.1 and WP_022825203.1

Genes: WP_026880495.1, WP_022821866.1, WP_022825203.1

Subsystem: Glycine, serine and threonine metabolism